Trehalose biosynthesis in Planosporangium mesophilum

Class: Glycan biosynthesis. Proteins placed by automatic annotation (unreviewed entries).

Member: trehalose-phosphatase (EC 3.1.3.12). Genes: Pme01_07410 (A0A8J3T792)
  alpha,alpha-trehalose 6-phosphate + H2O = alpha,alpha-trehalose + phosphate [RHEA:23420]
Other members. Genes: Pme01_25090 (A0A8J3X048)
